MapMan bin: Lipid metabolism > fatty acid biosynthesis > citrate shuttle > mitochondrial dicarboxylate transporter
Species: Arabidopsis thaliana
Database: MapMan bin assignment (PLAZA 5.0)
Identifier: 5.1.1.1
Parent bin: Lipid metabolism > fatty acid biosynthesis > citrate shuttle

Genes assigned to this bin (1):
- AT5G19760 (Mitochondrial substrate carrier family protein)
